# Carotenoid biosynthesis - Sphingomonas radiodurans
KEGG pathway srad00906
Organism: Sphingomonas radiodurans (Prokaryotes > Bacteria > Alphaproteobacteria > Sphingomonas)
Projected from a reference pathway through KEGG orthologs, so not all of it need apply to this organism.
Class: Metabolism > Metabolism of terpenoids and polyketides

[Lycopene biosynthesis, geranylgeranyl-PP => lycopene (module M00097, complete in this genome)]
1. Geranylgeranyl diphosphate => Prephytoene diphosphate. 2 Geranylgeranyl diphosphate <=> Diphosphate + Prephytoene diphosphate (R02065, EC 2.5.1.32). Catalysed by 15-cis-phytoene synthase: LLW23_07505.
2. Prephytoene diphosphate => 15-cis-Phytoene. Prephytoene diphosphate <=> Diphosphate + 15-cis-Phytoene (R04218, EC 2.5.1.32). Catalysed by 15-cis-phytoene synthase: LLW23_07505.
3. 15-cis-Phytoene => 15,9'-dicis-Phytofluene. Reaction R09653. No gene is listed for this step.
4. 15,9'-dicis-Phytofluene => 9,15,9'-tricis-zeta-Carotene. Reaction R09654. No gene is listed for this step.
5. 9,15,9'-tricis-zeta-Carotene => 9,9'-dicis-zeta-Carotene. Reaction R09655. No gene is listed for this step.
6. 9,9'-dicis-zeta-Carotene => 7,9,9'-tricis-Neurosporene. Reaction R09656. No gene is listed for this step.
7. 7,9,9'-tricis-Neurosporene => 7,9,7',9'-tetracis-Lycopene. Reaction R09658. No gene is listed for this step.
8. 7,9,7',9'-tetracis-Lycopene => Lycopene. Reaction R07512. No gene is listed for this step.
9. From the product of step 2: 15-cis-Phytoene => all-trans-Phytofluene. 15-cis-Phytoene + Acceptor <=> all-trans-Phytofluene + Reduced acceptor (R09692, EC 1.3.99.28, 1.3.99.29, 1.3.99.31). Catalysed by phytoene desaturase: LLW23_07515, crtI (LLW23_09615).
10. all-trans-Phytofluene => all-trans-zeta-Carotene. all-trans-Phytofluene + Acceptor <=> all-trans-zeta-Carotene + Reduced acceptor (R04787, EC 1.3.99.28, 1.3.99.29, 1.3.99.31). Catalysed by phytoene desaturase: LLW23_07515, crtI.
11. all-trans-zeta-Carotene => all-trans-Neurosporene. all-trans-zeta-Carotene + Reduced acceptor + Oxygen <=> all-trans-Neurosporene + 2 H2O + Acceptor (R04798, EC 1.3.99.26, 1.3.99.28, 1.3.99.31). Catalysed by phytoene desaturase: LLW23_07515, crtI.
12. all-trans-Neurosporene => Lycopene. all-trans-Neurosporene + Reduced acceptor + Oxygen <=> Lycopene + Acceptor + 2 H2O (R04800, EC 1.3.99.26, 1.3.99.31). Catalysed by phytoene desaturase: LLW23_07515, crtI.

[Spirilloxanthin biosynthesis, bacteria, lycopene => spirilloxanthin (module M01039, complete in this genome)]
1. Lycopene => 1-Hydroxy-1,2-dihydrolycopene. Lycopene + H2O <=> 1-Hydroxy-1,2-dihydrolycopene (R07519, EC 4.2.1.131). Catalysed by carotenoid 1,2-hydratase: LLW23_12125.
2. 1-Hydroxy-1,2-dihydrolycopene => 3,4-Dehydrorhodopin. 1-Hydroxy-1,2-dihydrolycopene + Acceptor <=> 3,4-Dehydrorhodopin + Reduced acceptor (R07520, EC 1.3.99.27). Catalysed by 1-hydroxycarotenoid 3,4-desaturase: crtI (LLW23_12130).
3. 3,4-Dehydrorhodopin => Anhydrorhodovibrin. 3,4-Dehydrorhodopin + S-Adenosyl-L-methionine <=> Anhydrorhodovibrin + S-Adenosyl-L-homocysteine (R07521, EC 2.1.1.210). Catalysed by demethylspheroidene O-methyltransferase: LLW23_12135.
4. Anhydrorhodovibrin => Rhodovibrin. Anhydrorhodovibrin + H2O <=> Rhodovibrin (R07522, EC 4.2.1.131). Catalysed by carotenoid 1,2-hydratase: LLW23_12125.
5. Rhodovibrin <=> Hydroxyspirilloxanthin (R07523, EC 1.3.99.27). Catalysed by 1-hydroxycarotenoid 3,4-desaturase: crtI.
6. Hydroxyspirilloxanthin => Spirilloxanthin. Hydroxyspirilloxanthin + S-Adenosyl-L-methionine <=> Spirilloxanthin + S-Adenosyl-L-homocysteine (R07524, EC 2.1.1.210). Catalysed by demethylspheroidene O-methyltransferase: LLW23_12135.

[Further reactions]
gamma-Carotene => 1'-Hydroxy-gamma-carotene. gamma-Carotene + H2O <=> 1'-Hydroxy-gamma-carotene (R07516, EC 4.2.1.131). Catalysed by carotenoid 1,2-hydratase: LLW23_12125.
1'-Hydroxy-1',2'-dihydro-beta,psi-caroten-4'-one => Thiothece-474. 1'-Hydroxy-1',2'-dihydro-beta,psi-caroten-4'-one + S-Adenosyl-L-methionine <=> Thiothece-474 + S-Adenosyl-L-homocysteine (R12753, EC 2.1.1.210). Catalysed by demethylspheroidene O-methyltransferase: LLW23_12135.
Prephytoene diphosphate => 15-cis-Phytoene. Prephytoene diphosphate <=> all-trans-Phytoene + Diphosphate (R07270, EC 2.5.1.32). Catalysed by 15-cis-phytoene synthase: LLW23_07505.
all-trans-Neurosporene => Chloroxanthin. all-trans-Neurosporene + H2O <=> Chloroxanthin (R07532, EC 4.2.1.131). Catalysed by carotenoid 1,2-hydratase: LLW23_12125.
Chloroxanthin => 3,4-Dihydrospheroidene. Chloroxanthin + S-Adenosyl-L-methionine <=> 3,4-Dihydrospheroidene + S-Adenosyl-L-homocysteine (R07533, EC 2.1.1.210). Catalysed by demethylspheroidene O-methyltransferase: LLW23_12135.
Chloroxanthin <=> Demethylspheroidene (R07534, EC 1.3.99.27). Catalysed by 1-hydroxycarotenoid 3,4-desaturase: crtI.
Demethylspheroidene => Spheroidene. Demethylspheroidene + S-Adenosyl-L-methionine <=> Spheroidene + S-Adenosyl-L-homocysteine (R07535, EC 2.1.1.210). Catalysed by demethylspheroidene O-methyltransferase: LLW23_12135.
Spheroidene => Hydroxyspheroidene. Spheroidene + H2O <=> Hydroxyspheroidene (R07536, EC 4.2.1.131). Catalysed by carotenoid 1,2-hydratase: LLW23_12125.
Spheroidenone => Hydroxyspheroidenone. Spheroidenone + H2O <=> Hydroxyspheroidenone (R07539, EC 4.2.1.131). Catalysed by carotenoid 1,2-hydratase: LLW23_12125.
1-Hydroxy-1,2-dihydrolycopene => 3,4-Dihydroanhydrorhodovibrin. 1-Hydroxy-1,2-dihydrolycopene + S-Adenosyl-L-methionine <=> 3,4-Dihydroanhydrorhodovibrin + S-Adenosyl-L-homocysteine (R07527, EC 2.1.1.210). Catalysed by demethylspheroidene O-methyltransferase: LLW23_12135.
3,4-Dihydroanhydrorhodovibrin => 3',4'-Dihydrorhodovibrin. 3,4-Dihydroanhydrorhodovibrin + H2O <=> 3',4'-Dihydrorhodovibrin (R07528, EC 4.2.1.131). Catalysed by carotenoid 1,2-hydratase: LLW23_12125.
3',4'-Dihydrorhodovibrin => 3,4,3',4'-Tetrahydrospirilloxanthin. 3',4'-Dihydrorhodovibrin + S-Adenosyl-L-methionine <=> 3,4,3',4'-Tetrahydrospirilloxanthin + S-Adenosyl-L-homocysteine (R07529, EC 2.1.1.210). Catalysed by demethylspheroidene O-methyltransferase: LLW23_12135.
Chlorobactene => Hydroxychlorobactene. Chlorobactene + H2O <=> Hydroxychlorobactene (R07543, EC 4.2.1.131). Catalysed by carotenoid 1,2-hydratase: LLW23_12125.
1'-Hydroxy-gamma-carotene <=> 1'-Hydroxytorulene (R07517, EC 1.14.99.-). Catalysed by 1-hydroxycarotenoid 3,4-desaturase: crtI.

[Modules complete in this genome]
Lycopene biosynthesis, geranylgeranyl-PP => lycopene (M00097)
Spirilloxanthin biosynthesis, bacteria, lycopene => spirilloxanthin (M01039)
